Organism: Homo sapiens

Components:
- FAM184A (Protein FAM184A, UniProt Q8NB25)
- LRRC61 (Leucine-rich repeat-containing protein 61, UniProt Q9BV99)
- PLEKHA1 (Pleckstrin homology domain-containing family A member 1, UniProt Q9HB21)
- DNAJC27 (DnaJ homolog subfamily C member 27, UniProt Q9NZQ0)

hu.MAP: huMAP3_12392.1
Evidence: machine learning method evidence used in automatic assertion (ECO:0008004)

Complex: Predicted complex DNAJC27-FAM184A-LRRC61-PLEKHA1
Complex Portal accession: CPX-15897